Ribosome - Syntrophothermus lipocalidus
KEGG pathway slp03010
Organism: Syntrophothermus lipocalidus (Prokaryotes > Bacteria > Clostridia > Syntrophothermus)
Derived from the reference map by orthology, which does not show that the pathway is active here.
Class: Genetic Information Processing > Translation

[Genes]
  Slip_R0008: 16S ribosomal RNA [K01977]
  Slip_R0014: 16S ribosomal RNA [K01977]
  Slip_R0009: 23S ribosomal RNA [K01980]
  Slip_R0017: 23S ribosomal RNA [K01980]
  Slip_R0010: 5S ribosomal RNA [K01985]
  Slip_R0018: 5S ribosomal RNA [K01985]
  Slip_1484: hydroxymethylbutenyl pyrophosphate reductase [K02945]
  Slip_2019: RNA-binding protein [K02945]
  Slip_0986: ribosomal protein S2 [K02967]
  Slip_2231: ribosomal protein S3 [K02982]
  Slip_2209: ribosomal protein S4 [K02986]
  Slip_2220: ribosomal protein S5 [K02988]
  Slip_2348: ribosomal protein S6 [K02990]
  Slip_2241: ribosomal protein S7 [K02992]
  Slip_2223: ribosomal protein S8 [K02994]
  Slip_2201: ribosomal protein S9 [K02996]
  Slip_2238: ribosomal protein S10 [K02946]
  Slip_2210: 30S ribosomal protein S11 [K02948]
  Slip_2242: ribosomal protein S12 [K02950]
  Slip_2211: 30S ribosomal protein S13 [K02952]
  Slip_2224: ribosomal protein S14 [K02954]
  Slip_1008: ribosomal protein S15 [K02956]
  Slip_0907: ribosomal protein S16 [K02959]
  Slip_2228: 30S ribosomal protein S17 [K02961]
  Slip_2346: ribosomal protein S18 [K02963]
  Slip_2233: ribosomal protein S19 [K02965]
  Slip_1659: ribosomal protein S20 [K02968]
  Slip_1644: ribosomal protein S21 [K02970]
  Slip_2249: ribosomal protein L1 [K02863]
  Slip_2234: ribosomal protein L2 [K02886]
  Slip_2237: 50S ribosomal protein L3 [K02906]
  Slip_2236: ribosomal protein L4/L1e [K02926]
  Slip_2225: ribosomal protein L5 [K02931]
  Slip_2222: ribosomal protein L6 [K02933]
  Slip_2243: ribosomal protein L7Ae/L30e/S12e/Gadd45 [K07590]
  Slip_2344: ribosomal protein L9 [K02939]
  Slip_2248: ribosomal protein L10 [K02864]
  Slip_2250: ribosomal protein L11 [K02867]
  Slip_2247: ribosomal protein L7/L12 [K02935]
  Slip_2202: ribosomal protein L13 [K02871]
  Slip_2227: ribosomal protein L14 [K02874]
  Slip_2218: ribosomal protein L15 [K02876]
  Slip_2230: ribosomal protein L16 [K02878]
  Slip_2207: ribosomal protein L17 [K02879]
  Slip_2221: ribosomal protein L18 [K02881]
  Slip_0912: ribosomal protein L19 [K02884]
  Slip_1495: ribosomal protein L20 [K02887]
  Slip_0705: ribosomal protein L21 [K02888]
  Slip_2232: ribosomal protein L22 [K02890]
  Slip_2235: Ribosomal protein L25/L23 [K02892]
  Slip_2226: ribosomal protein L24 [K02895]
  Slip_0707: ribosomal protein L27 [K02899]
  Slip_0888: ribosomal protein L28 [K02902]
  Slip_2229: ribosomal protein L29 [K02904]
  Slip_2219: ribosomal protein L30 [K02907]
  Slip_2301: ribosomal protein L31 [K02909]
  Slip_1291: ribosomal protein L32 [K02911]
  Slip_2253: ribosomal protein L33 [K02913]
  Slip_2385: ribosomal protein L34 [K02914]
  Slip_1496: ribosomal protein L35 [K02916]
  Slip_2212: ribosomal protein L36 [K02919]
